Organism: Oryza glaberrima
Source: OglaberrimaCyc enzyme list, placed on PMN pathways by enzyme name (computationally predicted pathway/genome database)

Reactions in order:
1. ATP + L-aspartate + ammonium => diphosphate + AMP + L-asparagine + H+ (EC 6.3.1.1)
   enzyme: asparagine synthetase, encoded by ORGLA03G0403600, ORGLA12G0146600, ORGLA08G0176000, ORGLA03G0130300, ORGLA06G0095600, ORGLA12G0205100

Genes (6): ORGLA03G0403600, ORGLA12G0146600, ORGLA08G0176000, ORGLA03G0130300, ORGLA06G0095600, ORGLA12G0205100

This is the pathway L-asparagine biosynthesis II

Identifier: ASPARAGINESYN-PWY
Synonyms: L-asparagine - L-aspartate pathway
Pathway class: L-asparagine Biosynthesis
Part of: superpathway of L-asparagine biosynthesis
Evidence in the reference record: experimental
